Organism: Talaromyces atroroseus. Proteins placed by automatic annotation (unreviewed entries).

Sub-pathway: S-adenosyl-L-methionine from L-methionine
Step 1 of 1: methionine adenosyltransferase (EC 2.5.1.6). Genes: UA08_04495 (A0A225AFI1)
  L-methionine + ATP + H2O = S-adenosyl-L-methionine + phosphate + diphosphate [RHEA:21080]

Not placed at a step:
Other members. Genes: UA08_00485 (A0A225B1G2)

Pathway: S-adenosyl-L-methionine biosynthesis (amino-acid biosynthesis) in Talaromyces atroroseus.
